A KEGG organism pathway
Organism: Mycolicibacterium neoaurum NRRL B-3805 (Prokaryotes > Bacteria > Actinomycetota > Mycolicibacterium)
Projected from a reference pathway through KEGG orthologs, so not all of it need apply to this organism.

## Reaction sequence 1 (genes listed for only part of it)
Step 1: Geranylgeranyl diphosphate => Prephytoene diphosphate. 2 Geranylgeranyl diphosphate <=> Diphosphate + Prephytoene diphosphate (R02065, EC 2.5.1.32). Catalysed by 15-cis-phytoene synthase: MyAD_22200.
Step 2: Prephytoene diphosphate => 15-cis-Phytoene. Prephytoene diphosphate <=> Diphosphate + 15-cis-Phytoene (R04218, EC 2.5.1.32). Catalysed by 15-cis-phytoene synthase: MyAD_22200.
Step 3: 15-cis-Phytoene => 15,9'-dicis-Phytofluene. Reaction R09653. No gene is listed for this step.
Step 4: 15,9'-dicis-Phytofluene => 9,15,9'-tricis-zeta-Carotene. Reaction R09654. No gene is listed for this step.
Step 5: 9,15,9'-tricis-zeta-Carotene => 9,9'-dicis-zeta-Carotene. Reaction R09655. No gene is listed for this step.
Step 6: 9,9'-dicis-zeta-Carotene => 7,9,9'-tricis-Neurosporene. Reaction R09656. No gene is listed for this step.
Step 7: 7,9,9'-tricis-Neurosporene => 7,9,7',9'-tetracis-Lycopene. Reaction R09658. No gene is listed for this step.
Step 8: 7,9,7',9'-tetracis-Lycopene => Lycopene. Reaction R07512. No gene is listed for this step.
Step 9: From the product of step 2: 15-cis-Phytoene => all-trans-Phytofluene. 15-cis-Phytoene + Acceptor <=> all-trans-Phytofluene + Reduced acceptor (R09692, EC 1.3.99.28, 1.3.99.29, 1.3.99.31). Catalysed by phytoene desaturase: MyAD_16130, MyAD_22195.
Step 10: all-trans-Phytofluene => all-trans-zeta-Carotene. all-trans-Phytofluene + Acceptor <=> all-trans-zeta-Carotene + Reduced acceptor (R04787, EC 1.3.99.28, 1.3.99.29, 1.3.99.31). Catalysed by phytoene desaturase: MyAD_16130, MyAD_22195.
Step 11: all-trans-zeta-Carotene => all-trans-Neurosporene. all-trans-zeta-Carotene + Reduced acceptor + Oxygen <=> all-trans-Neurosporene + 2 H2O + Acceptor (R04798, EC 1.3.99.26, 1.3.99.28, 1.3.99.31). Catalysed by phytoene desaturase: MyAD_16130, MyAD_22195.
Step 12: all-trans-Neurosporene => Lycopene. all-trans-Neurosporene + Reduced acceptor + Oxygen <=> Lycopene + Acceptor + 2 H2O (R04800, EC 1.3.99.26, 1.3.99.31). Catalysed by phytoene desaturase: MyAD_16130, MyAD_22195.

## Reaction sequence 2 (genes listed for only part of it)
Step 1: Lycopene <=> gamma-Carotene (R05341, EC 5.5.1.19). Catalysed by lycopene beta-cyclase: MyAD_02660.
Step 2: gamma-Carotene <=> beta-Carotene (R03824, EC 5.5.1.19). Catalysed by lycopene beta-cyclase: MyAD_02660.
Step 3: beta-Carotene => beta-Cryptoxanthin. Reaction R07558. No gene is listed for this step.
Step 4: beta-Cryptoxanthin => Zeaxanthin. Reaction R07559. No gene is listed for this step.

## Further reactions
delta-Carotene <=> alpha-Carotene (R06962, EC 5.5.1.19). Catalysed by lycopene beta-cyclase: MyAD_02660.
Prephytoene diphosphate => 15-cis-Phytoene. Prephytoene diphosphate <=> all-trans-Phytoene + Diphosphate (R07270, EC 2.5.1.32). Catalysed by 15-cis-phytoene synthase: MyAD_22200.
all-trans-Neurosporene <=> beta-Zeacarotene (R04801, EC 5.5.1.19). Catalysed by lycopene beta-cyclase: MyAD_02660.
beta-Zeacarotene <=> 7,8-Dihydro-beta-carotene (R07856, EC 5.5.1.19). Catalysed by lycopene beta-cyclase: MyAD_02660.
gamma-Carotene => Chlorobactene. gamma-Carotene + 2 Acceptor <=> Chlorobactene + 2 Reduced acceptor (R07541, EC 1.3.99.39). Catalysed by carotenoid phi-ring synthase / carotenoid chi-ring synthase: MyAD_22210.
beta-Carotene => beta-Isorenieratene. beta-Carotene + 2 Acceptor <=> beta-Isorenieratene + 2 Reduced acceptor (R07857, EC 1.3.99.39). Catalysed by carotenoid phi-ring synthase / carotenoid chi-ring synthase: MyAD_22210.
beta-Isorenieratene => Isorenieratene. beta-Isorenieratene + 2 Acceptor <=> Isorenieratene + 2 Reduced acceptor (R07858, EC 1.3.99.39). Catalysed by carotenoid phi-ring synthase / carotenoid chi-ring synthase: MyAD_22210.

The pathway described above: Carotenoid biosynthesis - Mycolicibacterium neoaurum NRRL B-3805
KEGG pathway myn00906
Class: Metabolism > Metabolism of terpenoids and polyketides

## Modules complete in this genome
Lycopene biosynthesis, geranylgeranyl-PP => lycopene (M00097)
